CMP-3-deoxy-D-manno-octulosonate biosynthesis in Aggregatimonas sangjinii

Class: Nucleotide-sugar biosynthesis. Proteins placed by automatic annotation (unreviewed entries).

Sub-pathway: CMP-3-deoxy-D-manno-octulosonate from 3-deoxy-D-manno-octulosonate and CTP
Step 1 of 1: 3-deoxy-manno-octulosonate cytidylyltransferase (EC 2.7.7.38). Genes: kdsB (FGM00_04460, A0A5B7SR44)
  3-deoxy-alpha-D-manno-oct-2-ulosonate + CTP = CMP-3-deoxy-beta-D-manno-octulosonate + diphosphate [RHEA:23448]
